Pyruvate oxidation in Limosilactobacillus reuteri sub reuteri DSM 20016

Genome GCF_000016825.1 (Bacilli); 3 of 10 orthologous groups present.

- AcoB, Pyruvate/2-oxoglutarate/acetoin dehydrogenase complex, dehydrogenase (E1) component, beta subunit (COG0022; EC 1.2.4.1): LREU_RS03415 (WP_003668267.1, 325 aa)
  N(6)-[(R)-lipoyl]-L-lysyl-[protein] + pyruvate + H(+) = N(6)-[(R)-S(8)-acetyldihydrolipoyl]-L-lysyl-[protein] + CO2
- AceF, Pyruvate/2-oxoglutarate dehydrogenase complex, dihydrolipoamide acyltransferase (E2) component (COG0508; EC 2.3.1.12): LREU_RS03420 (WP_003668266.1, 444 aa)
  N(6)-[(R)-dihydrolipoyl]-L-lysyl-[protein] + acetyl-CoA = N(6)-[(R)-S(8)-acetyldihydrolipoyl]-L-lysyl-[protein] + CoA
- AcoA, TPP-dependent pyruvate or acetoin dehydrogenase subunit alpha (COG1071; EC 1.2.4.1): LREU_RS03410 (WP_003673220.1, 368 aa)
  N(6)-[(R)-lipoyl]-L-lysyl-[protein] + pyruvate + H(+) = N(6)-[(R)-S(8)-acetyldihydrolipoyl]-L-lysyl-[protein] + CO2
Not found in this genome: PorA (COG0674), PorB (COG1013), PorG (COG1014), PorD (COG1144), PflD (COG1882), AceE (COG2609), PDC1 (COG3961)
